Organism: Micromonas commoda
Source: MapMan bin assignment (PLAZA 5.0)

Ribosome biogenesis (166):
MCO11G413 MCO14G528 MCO09G009 MCO07G499 MCO03G098 MCO07G753 MCO04G094 MCO10G300 MCO05G191 MCO13G429 MCO15G271 MCO04G506 MCO16G091 MCO15G193 MCO07G519 MCO05G183 MCO10G249 MCO01G452 MCO15G114 MCO01G055 MCO12G389 MCO03G241 MCO01G363 MCO01G650 MCO03G073
MCO08G220 MCO05G618 MCO02G229 MCO14G316 MCO16G694 MCO02G035 MCO15G218 MCO01G731 MCO01G046 MCO05G308 MCO11G364 MCO16G607 MCO16G544 MCO14G176 MCO12G365 MCO07G375 MCO11G936 MCO01G641 MCO01G460 MCO15G262 MCO07G279 MCO10G251 MCO01G709 MCO14G195 MCO11G510
MCO04G167 MCO05G032 MCO14G186 MCO03G018 MCO09G436 MCO14G293 MCO15G498 MCO01G240 MCO13G219 MCO04G526 MCO11G218 MCO16G397 MCO02G063 MCO03G346 MCO11G058 MCO01G342 MCO16G303 MCO16G353 MCO03G019 MCO01G195 MCO04G201 MCO11G393 MCO13G386 MCO08G337 MCO01G089
MCO01G447 MCO13G432 MCO11G424 MCO02G190 MCO16G202 MCO12G346 MCO05G494 MCO07G554 MCO13G263 MCO16G456 MCO07G353 MCO01G637 MCO13G364 MCO12G196 MCO10G157 MCO14G249 MCO13G537 MCO07G699 MCO13G646 MCO10G355 MCO16G373 MCO08G191 MCO07G048 MCO03G396 MCO02G339
MCO15G130 MCO01G433 MCO06G036 MCO16G452 MCO03G469 MCO07G526 MCO14G546 MCO11G412 MCO16G482 MCO05G205 MCO04G295 MCO01G200 MCO01G137 MCO01G264 MCO01G146 MCO13G254 MCO01G270 MCO07G162 MCO14G508 MCO09G392 MCO02G313 MCO06G200 MCO15G582 MCO03G314 MCO03G151
MCO03G138 MCO04G179 MCO11G796 MCO08G285 MCO12G069 MCO01G148 MCO08G206 MCO05G213 MCO01G442 MCO12G210 MCO08G120 MCO16G699 MCO01G485 MCO12G368 MCO01G054 MCO11G345 MCO16G246 MCO11G092 MCO05G275 MCO09G317 MCO02G008 MCO06G049 MCO01G124 MCO04G216 MCO13G450
MCO13G313 MCO10G188 MCO14G526 MCO13G577 MCO09G543 MCO11G054 MCO15G200 MCO08G143 MCO09G812 MCO12G197 MCO07G714 MCO16G280 MCO03G226 MCO05G321 MCO10G066 MCO01G079

Aminoacyl-tRNA synthetase activities (47):
MCO01G766, MCO02G405, MCO11G246, MCO09G827, MCO14G022, MCO11G550, MCO11G552, MCO12G364, MCO02G423, MCO11G803, MCO11G436, MCO01G351, MCO04G377, MCO07G098, MCO13G625, MCO07G674, MCO07G547, MCO13G360, MCO06G048, MCO01G356, MCO02G308, MCO14G538, MCO16G231, MCO01G222, MCO02G171,
MCO07G752, MCO01G528, MCO10G398, MCO03G183, MCO05G585, MCO01G376, MCO01G377, MCO14G216, MCO14G391, MCO14G308, MCO01G256, MCO13G295, MCO07G647, MCO10G005, MCO02G110, MCO11G785, MCO11G616, MCO13G389, MCO03G257, MCO15G005, MCO12G184, MCO07G384

MRNA quality control (14):
MCO07G563, MCO11G283, MCO03G493, MCO10G037, MCO05G029, MCO05G019, MCO16G032, MCO11G915, MCO04G284, MCO02G454, MCO10G305, MCO13G239, MCO07G242, MCO09G346

Translation initiation (28):
MCO01G059, MCO01G167, MCO02G037, MCO03G077, MCO03G336, MCO05G349, MCO05G538, MCO05G711, MCO09G142, MCO09G836, MCO11G028, MCO11G232, MCO11G382, MCO11G586, MCO13G167, MCO13G381, MCO14G118, MCO14G154, MCO14G231, MCO15G044, MCO15G433, MCO15G442, MCO16G041, MCO16G226, MCO16G302,
MCO16G454, MCO16G505, MCO16G669

Translation elongation (11):
MCO06G144 MCO16G545 MCO13G142 MCO03G383 MCO01G422 MCO12G218 MCO11G524 MCO08G273 MCO15G119 MCO16G096 MCO10G045

Translation termination (1):
MCO06G275

Organelle machinery (74):
MCO06G293 MCO07G750 MCO01G389 MCO01G286 MCO12G376 MCO06G207 MCO09G527 MCO11G254 MCO09G075 MCO10G118 MCO03G603 MCO03G269 MCO07G131 MCO03G484 MCO16G694 MCO10G395 MCO15G004 MCO04G069 MCO12G206 MCO11G289 MCO12G297 MCO07G681 MCO03G488 MCO07G072 MCO02G437
MCO09G542 MCO15G501 MCO11G545 MCO07G614 MCO14G351 MCO16G105 MCO09G351 MCO05G392 MCO01G577 MCO16G455 MCO04G432 MCO10G053 MCO16G079 MCO11G478 MCO15G212 MCO05G682 MCO07G320 MCO02G150 MCO01G216 MCO07G521 MCO12G023 MCO01G196 MCO12G337 MCO02G196 MCO09G555
MCO13G487 MCO16G312 MCO01G044 MCO05G068 MCO13G165 MCO07G289 MCO14G513 MCO11G836 MCO09G536 MCO04G031 MCO07G061 MCO04G181 MCO09G004 MCO11G885 MCO16G417 MCO09G040 MCO12G039 MCO15G163 MCO09G220 MCO13G079 MCO13G068 MCO03G352 MCO07G577 MCO04G088

MapMan bin: Protein biosynthesis
Identifier: 17
Child terms with annotated genes: Protein biosynthesis > ribosome biogenesis (166); Protein biosynthesis > aminoacyl-tRNA synthetase activities (47); Protein biosynthesis > mRNA quality control (14); Protein biosynthesis > translation initiation (28); Protein biosynthesis > translation elongation (11); Protein biosynthesis > translation termination (1); Protein biosynthesis > organelle machinery (74)
